Lipid A biosynthesis in Melaminivora suipulveris SC2-9

Genome GCF_003008575.1 (Betaproteobacteria); 9 of 9 orthologous groups present.

- LpxA, Acyl-[acyl carrier protein]--UDP-N-acetylglucosamine O-acyltransferase (COG1043; EC 2.3.1.129): C6568_RS17660 (WP_106685244.1, 266 aa)
- LpxC, UDP-3-O-acyl-N-acetylglucosamine deacetylase (COG0774; EC 3.5.1.108): C6568_RS11825 (WP_106684294.1, 307 aa)
- LpxD, UDP-3-O-[3-hydroxymyristoyl] glucosamine N-acyltransferase (COG1044; EC 2.3.1.191): C6568_RS17650 (WP_106685242.1, 332 aa)
- LpxB, Lipid A disaccharide synthetase (COG0763; EC 2.4.1.182): C6568_RS17665 (WP_106685245.1, 386 aa)
- LpxK, Tetraacyldisaccharide-1-P 4'-kinase (Lipid A 4'-kinase) (COG1663; EC 2.7.1.130): C6568_RS01655 (WP_106682584.1, 332 aa)
- KdsA, 3-deoxy-D-manno-octulosonic acid (KDO) 8-phosphate synthase (COG2877; EC 2.5.1.55): C6568_RS13525 (WP_106684588.1, 285 aa)
- KdsB, CMP-2-keto-3-deoxyoctulosonic acid synthetase (COG1212; EC 2.7.7.38): C6568_RS01665 (WP_106682586.1, 263 aa)
- KdtA, 3-deoxy-D-manno-octulosonic-acid transferase (COG1519; EC 2.4.99.12;EC 2.4.99.13): C6568_RS01070 (WP_106682491.1, 441 aa)
- LpxP, Palmitoleoyl-ACP: Kdo2-lipid-IV acyltransferase (COG1560; EC 2.3.1.242): C6568_RS04515 (WP_106683094.1, 289 aa), C6568_RS04520 (WP_106683095.1, 286 aa)
